Acetyl-CoA biosynthesis in Soehngenia longivitae

Class: Metabolic intermediate biosynthesis. Proteins placed by automatic annotation (unreviewed entries).

Sub-pathway: acetyl-CoA from acetate
Step 1 of 2: acetate kinase (EC 2.7.2.1). Genes: ackA (E4100_08160, A0A4Z0D231)
  acetate + ATP = acetyl phosphate + ADP [RHEA:11352]
